L-arginine biosynthesis in Paraburkholderia acidiphila

Class: Amino-acid biosynthesis. Proteins placed by automatic annotation (unreviewed entries).

Sub-pathway: N(2)-acetyl-L-ornithine from L-glutamate
Step 1 of 4: amino-acid N-acetyltransferase (EC 2.3.1.1). Genes: argA (FAZ97_05480, A0A7Z2G3R4)
  L-glutamate + acetyl-CoA = N-acetyl-L-glutamate + CoA + H(+) [RHEA:24292]
Step 1 of 4: amino-acid N-acetyltransferase (EC 2.3.1.1); glutamate N-acetyltransferase (EC 2.3.1.35). Genes: argJ (FAZ97_12320, A0A7Z2G5J9)
  L-glutamate + acetyl-CoA = N-acetyl-L-glutamate + CoA + H(+) [RHEA:24292]
  N(2)-acetyl-L-ornithine + L-glutamate = N-acetyl-L-glutamate + L-ornithine [RHEA:15349]
Step 2 of 4: acetylglutamate kinase (EC 2.7.2.8). Genes: argB (FAZ97_00305, A0A7Z2G1G2)
  N-acetyl-L-glutamate + ATP = N-acetyl-L-glutamyl 5-phosphate + ADP [RHEA:14629]
Step 3 of 4: N-acetyl-gamma-glutamyl-phosphate reductase (EC 1.2.1.38). Genes: argC (FAZ97_13390, A0A7Z2J9K3), argC (FAZ97_26060, A0A7Z2JCX5)
  N-acetyl-L-glutamate 5-semialdehyde + phosphate + NADP(+) = N-acetyl-L-glutamyl 5-phosphate + NADPH + H(+) [RHEA:21588]
Step 4 of 4: acetylornithine transaminase (EC 2.6.1.11). Genes: argD (FAZ97_10920, A0A7Z2G597), astC (FAZ97_08535, A0A7Z2J9H8)
  N(2)-acetyl-L-ornithine + 2-oxoglutarate = N-acetyl-L-glutamate 5-semialdehyde + L-glutamate [RHEA:18049]

Sub-pathway: carbamoyl phosphate from bicarbonate
Step 1 of 1: carbamoyl-phosphate synthase (glutamine-hydrolyzing) (EC 6.3.5.5). Genes: carA (FAZ97_09500, A0A7Z2J8E0)
  hydrogencarbonate + L-glutamine + 2 ATP + H2O = carbamoyl phosphate + L-glutamate + 2 ADP + phosphate + 2 H(+) [RHEA:18633]
  L-glutamine + H2O = L-glutamate + NH4(+) [RHEA:15889]
Step 1 of 1: carbamoyl-phosphate synthase (glutamine-hydrolyzing) (EC 6.3.5.5); carbamoyl-phosphate synthase (ammonia) (EC 6.3.4.16). Genes: carB (FAZ97_09495, A0A7Z2J9P1)
  hydrogencarbonate + L-glutamine + 2 ATP + H2O = carbamoyl phosphate + L-glutamate + 2 ADP + phosphate + 2 H(+) [RHEA:18633]
  hydrogencarbonate + NH4(+) + 2 ATP = carbamoyl phosphate + 2 ADP + phosphate + 2 H(+) [RHEA:18029]

Sub-pathway: L-arginine from L-ornithine and carbamoyl phosphate
Step 1 of 3: ornithine carbamoyltransferase (EC 2.1.3.3). Genes: argF (FAZ97_11255, A0A7Z2G5D3)
  carbamoyl phosphate + L-ornithine = L-citrulline + phosphate + H(+) [RHEA:19513]
Step 2 of 3: argininosuccinate synthase (EC 6.3.4.5). Genes: argG (FAZ97_24975, A0A7Z2GAK8)
  L-citrulline + L-aspartate + ATP = 2-(N(omega)-L-arginino)succinate + AMP + diphosphate + H(+) [RHEA:10932]
Step 3 of 3: argininosuccinate lyase (EC 4.3.2.1). Genes: argH (FAZ97_03780, A0A7Z2G2M4)
  2-(N(omega)-L-arginino)succinate = fumarate + L-arginine [RHEA:24020]
